MapMan bin: Protein biosynthesis > ribosome biogenesis > small ribosomal subunit (SSU) > SSU processome > pre-40S ribosomal subunit nuclear assembly > UtpC module > assembly factor (UTP22)
Species: Avicennia marina
Database: MapMan bin assignment (PLAZA 5.0)
Identifier: 17.1.3.2.1.4.1
Parent bin: Protein biosynthesis > ribosome biogenesis > small ribosomal subunit (SSU) > SSU processome > pre-40S ribosomal subunit nuclear assembly > UtpC module

Genes assigned to this bin (1):
- MSTRG.23523
